Tenm4
Organism: Mus musculus (translated from human by orthology)
Evidence: text mining, prediction, high-throughput screens or automatic expansion of pathway diagrams; not curated as such by hand
Identifier: Q3UHK6
Protein name: Teneurin-4

Text-mined or predicted regulation:
- Transcription factors without a cited paper, each regulates transcription of Tenm4: Ahr, Arnt, Ascl1, Bmal1, Cebpb, Clock, E2f7, Ebf1, Elf3, Eomes, Erg, Etv1, Fosl2, Foxa2, Foxo1, Gata1, Grhl2, Hif1a, Hoxb13, Klf4, Mafb, Maff, Mafg, Mafk, Max, Mxi1, Myc, Myod1, Nanog, Ncoa3, Nfic, Nme2, Nr1h3, Nr3c1, Nr5a2, Pax8, Pgr, Pou4f2, Pou5f1, Rela, Relb, Runx2, Six2, Smad3, Smad4, Snai2, Sox11, Tal1, Tcf12, Tead4, Terf1, Tp63, Twist1, Usf1, Usf2, Zfp273, Zfp457, Zfp58, Zfp595, Zfp708, Zfp738, Zfp85, Znf143, Znf728, Znf750 [ReMap, DoRothEA confidence D]; Ar [ARACNe-GTEx, ReMap, DoRothEA confidence C]; Cebpa, Ctcf, Fos, Foxp1, Gata2, Gata3, Mitf, Prdm14, Sox2, Tfap2c, Tp53 [PAZAR, ReMap, DoRothEA confidence B]; E2f1, Egr1, Hnf4a, Stat1, Znf263 [PAZAR, DoRothEA confidence D]; Esr1 [ARACNe-GTEx, PAZAR, ReMap, DoRothEA confidence B]; Esrra, Onecut1, Pdx1 [JASPAR, ReMap, DoRothEA confidence C]; Irf4, Mbd2, Spi1, Spib [HOCOMOCO, ReMap, DoRothEA confidence C]